Amino acid metabolism > biosynthesis > glutamate family > glutamate-derived amino acids > arginine > argininosuccinate lyase
Arabidopsis thaliana, MapMan bin assignment (PLAZA 5.0)

Identifier: 4.1.1.1.2.4
Parent bin: Amino acid metabolism > biosynthesis > glutamate family > glutamate-derived amino acids > arginine

Genes assigned to this bin (1):
- AT5G10920 (L-Aspartase-like family protein)
